Glutathione metabolism - Pararhodospirillum photometricum
KEGG pathway rpm00480
Organism: Pararhodospirillum photometricum (Prokaryotes > Bacteria > Alphaproteobacteria > Pararhodospirillum)
Projected from a reference pathway through KEGG orthologs, so not all of it need apply to this organism.
Only part of this genome's gene assignments is listed here.
Class: Metabolism > Metabolism of other amino acids

Glutathione biosynthesis, glutamate => glutathione (module M00118, complete in this genome):
Step 1: L-Glutamate => gamma-L-Glutamyl-L-cysteine. ATP + L-Glutamate + L-Cysteine <=> ADP + Orthophosphate + gamma-L-Glutamyl-L-cysteine (R00894, EC 6.3.2.2). Catalysed by glutamate---cysteine ligase: RSPPHO_02772.
Step 2: gamma-L-Glutamyl-L-cysteine => Glutathione. ATP + gamma-L-Glutamyl-L-cysteine + Glycine <=> ADP + Orthophosphate + Glutathione (R00497, EC 6.3.2.3). Catalysed by glutathione synthase: RSPPHO_01407.

Further reactions:
* 5-Oxoproline => L-Glutamate. ATP + 5-Oxoproline + 2 H2O <=> ADP + Orthophosphate + L-Glutamate (R00251, EC 3.5.2.9). Catalysed by 5-oxoprolinase (ATP-hydrolysing): RSPPHO_00492.
* NADPH + Glutathione disulfide => NADP+ + Glutathione. 2 Glutathione + NADP+ <=> Glutathione disulfide + NADPH + H+ (R00115, EC 1.8.1.7). Catalysed by glutathione reductase (NADPH): RSPPHO_00641.
* Glutathione => Cys-Gly + L-Glutamate. Glutathione + H2O <=> Cys-Gly + L-Glutamate (R00494, EC 3.4.19.13). Catalysed by gamma-glutamyltranspeptidase / glutathione hydrolase: RSPPHO_00363.
* Cys-Gly => Glycine + L-Cysteine. Cys-Gly + H2O <=> L-Cysteine + Glycine (R00899, EC 3.4.11.1, 3.4.13.-). Catalysed by leucyl aminopeptidase: RSPPHO_01806, RSPPHO_02285; dipeptidase D: pepD (RSPPHO_01709).
* Glutathione + L-Amino acid => (5-L-Glutamyl)-L-amino acid + Cys-Gly. Glutathione + L-Amino acid <=> Cys-Gly + (5-L-Glutamyl)-L-amino acid (R01262, EC 2.3.2.2). Catalysed by gamma-glutamyltranspeptidase / glutathione hydrolase: RSPPHO_00363.
* RX + Glutathione => R-S-Glutathione. RX + Glutathione <=> Halide + R-S-Glutathione (R03522, EC 2.5.1.18). Catalysed by glutathione S-transferase: RSPPHO_00878.
* R-S-Glutathione => R-S-Cysteinylglycine + L-Glutamate. R-S-Glutathione + H2O <=> R-S-Cysteinylglycine + L-Glutamate (R03916, EC 2.3.2.2). Catalysed by gamma-glutamyltranspeptidase / glutathione hydrolase: RSPPHO_00363.
* R-S-Cysteinylglycine => S-Substituted L-cysteine + Glycine. R-S-Cysteinylglycine + H2O <=> S-Substituted L-cysteine + Glycine (R04951, EC 3.4.11.1, 3.4.13.-). Catalysed by leucyl aminopeptidase: RSPPHO_01806, RSPPHO_02285; dipeptidase D: pepD.
* NADP+ => NADPH. Isocitrate + NADP+ <=> 2-Oxoglutarate + CO2 + NADPH + H+ (R00267, EC 1.1.1.42). Catalysed by isocitrate dehydrogenase: RSPPHO_01017.
* L-Ornithine => Putrescine. L-Ornithine <=> Putrescine + CO2 (R00670, EC 4.1.1.17). Catalysed by ornithine decarboxylase: RSPPHO_01207.
* Putrescine => Spermidine. S-Adenosylmethioninamine + Putrescine <=> 5'-Methylthioadenosine + Spermidine (R01920, EC 2.5.1.16). Catalysed by spermidine synthase: RSPPHO_01209.
* Cadaverine => Aminopropylcadaverine. S-Adenosylmethioninamine + Cadaverine <=> 5'-Methylthioadenosine + Aminopropylcadaverine (R08359, EC 2.5.1.16). Catalysed by spermidine synthase: RSPPHO_01209.

Modules complete in this genome:
* Glutathione biosynthesis, glutamate => glutathione (M00118)
